Pathway: Polyketide sugar unit biosynthesis - Segatella hominis
KEGG pathway shoi00523
Organism: Segatella hominis (Prokaryotes > Bacteria > Bacteroidota > Segatella)
Genes are placed on KEGG's reference pathway by orthology. The organism may not use every step.
Only part of this genome's gene assignments is listed here.
Class: Metabolism > Metabolism of terpenoids and polyketides

## dTDP-L-Rha biosynthesis, Glc-1P => dTDP-L-Rha (module M00793, complete in this genome)
1) D-Glucose 1-phosphate => dTDP-glucose. dTTP + D-Glucose 1-phosphate <=> Diphosphate + dTDP-glucose (R02328, EC 2.7.7.24). Catalysed by glucose-1-phosphate thymidylyltransferase: rfbA (KUA50_002140).
2) dTDP-glucose => dTDP-4-oxo-6-deoxy-D-glucose. Reaction R06513.
3) dTDP-4-oxo-6-deoxy-D-glucose <=> dTDP-4-dehydro-beta-L-rhamnose (R06514, EC 5.1.3.13). Catalysed by dTDP-4-dehydrorhamnose 3,5-epimerase: rfbC (KUA50_000265), rfbC (KUA50_007370).
4) dTDP-4-dehydro-beta-L-rhamnose => dTDP-L-rhamnose. dTDP-L-rhamnose + NADP+ <=> dTDP-4-dehydro-beta-L-rhamnose + NADPH + H+ (R02777, EC 1.1.1.133). Catalysed by dTDP-4-dehydrorhamnose reductase: rfbD (KUA50_007365).

## Modules complete in this genome
  dTDP-L-Rha biosynthesis, Glc-1P => dTDP-L-Rha (M00793)
